Gut microbiome atlas model msp_0664: Nitrogen metabolism
Organism: unclassified Ruminococcaceae (metagenomic species pangenome msp_0664)
3 reactions.
The model file names no subsystems; reactions are grouped by the subsystem or pathway that their identifiers have in BiGG, VMH, KEGG or MetaCyc, so a group may be only a fragment of its pathway.

1. Ammonia:(acceptor) oxidoreductase (rxn00109), EC 1.7.1.10, 1.7.99.1
   NADH + 2 H+ + Hydroxylamine -> H2O + NAD + NH3  (cytosol)

2. ATP:carbamate phosphotransferase (rxn01016), EC 2.7.2.2
   ADP + Carbamoylphosphate -> ATP + H+ + Carbamate  (cytosol)

3. ammonium-hydroxide:NADP+ oxidoreductase (rxn14028), EC 1.7.1.4
   H2O + 3 NAD + NH4OH -> 3 NADH + 3 H+ + Nitrite  (cytosol)